Organism: Salvia hispanica

Inferred computationally, by protein orthology, from the curated rice pathway; names of forms and residue numbers follow that pathway's proteins.

Steps (the source gives no order):

(1) IMP dehydrogenase
Reaction: H2O + NAD+ [plastid stroma] + IMP [plastid stroma] -> NADH [plastid stroma] + XMP [plastid stroma]
Enzyme or catalyst: Homologues of CBS domain containing protein [plastid], IMP dehydrogenase activity (EC 1.1.1.205)
Where:
  XMP = 5'-xanthylate(2-)
  Homologues of CBS domain containing protein = any of g36707, g36713

(2) IMP dehydrogenase
Reaction: H2O + NAD+ [mitochondrial matrix] + IMP [mitochondrial matrix] -> NADH [mitochondrial matrix] + XMP [mitochondrial matrix]
Enzyme or catalyst: g14620 [mitochondrion], IMP dehydrogenase activity (EC 1.1.1.205)

(3) IMP dehydrogenase
Reaction: H2O + NAD+ [peroxisomal matrix] + IMP [peroxisomal matrix] -> NADH [peroxisomal matrix] + XMP [peroxisomal matrix]
Enzyme or catalyst: Homologues of CBS domain containing protein [peroxisomal matrix], IMP dehydrogenase activity (EC 1.1.1.205)

(4) Xanthine dehydrogenase
Reaction: H2O + NAD+ [cytosol] + xanthine [cytosol] -> H+ [cytosol] + NADH [cytosol] + urate [cytosol]
Enzyme or catalyst: g4874 [cytosol], xanthine dehydrogenase activity (EC 1.17.1.4)
Where:
  xanthine = 9H-xanthine
  urate = 7,9-dihydro-1H-purine-2,6,8(3H)-trione

(5) Hydroxyisourate hydrolase
Reaction: H2O + 5-hydroxyisouric acid [peroxisomal matrix] -> 5-hydroxy-2-oxo-4-ureido-2,5-dihydro-1H imidazole-5-carboxylate [peroxisomal matrix]
Enzyme or catalyst: g21364 [peroxisomal matrix], hydroxyisourate hydrolase activity (EC 3.5.2.17)

Members (8): g14620, g14764, g21364, g25892, g36707, g36713, g47809, g4874

These steps make up the pathway: Ureide biosynthesis
Plant Reactome R-SHI-1119407; GO: ureide biosynthetic process (GO:0010137)

Parent pathway: Nucleotide metabolism